A KEGG organism pathway
Organism: Pseudoduganella lutea (Prokaryotes > Bacteria > Betaproteobacteria > Pseudoduganella)
Derived from the reference map by orthology, which does not show that the pathway is active here.
Only part of this genome's gene assignments is listed here.

[Reactions]
* [Dihydrolipoyllysine-residue succinyltransferase] S-glutaryldihydrolipoyllysine => Glutaryl-CoA. Glutaryl-CoA + Enzyme N6-(dihydrolipoyl)lysine <=> CoA + [Dihydrolipoyllysine-residue succinyltransferase] S-glutaryldihydrolipoyllysine (R02571, EC 2.3.1.61). Catalysed by 2-oxoglutarate dehydrogenase E2 component (dihydrolipoamide succinyltransferase): odhB (EWM63_20640).
* 4-Trimethylammoniobutanal => 4-Trimethylammoniobutanoate. 4-Trimethylammoniobutanal + NAD+ + H2O <=> 4-Trimethylammoniobutanoate + NADH + H+ (R03283, EC 1.2.1.3). Catalysed by aldehyde dehydrogenase (NAD+): EWM63_07845.

The pathway described above: Lysine degradation - Pseudoduganella lutea
KEGG pathway plue00310
Class: Metabolism > Amino acid metabolism
